Target: COL23A1
Organism: Homo sapiens
Evidence: text mining, prediction, high-throughput screens or automatic expansion of pathway diagrams; not curated as such by hand
Identifier: Q86Y22
Protein name: Collagen alpha-1(XXIII) chain

Text-mined or predicted regulation:
- Transcription factors without a cited paper, each regulates transcription of COL23A1: BCL6, NR2F1, PRDM14, ZNF263 [ReMap, DoRothEA confidence D]; CEBPA, CTCF, ESR1, ETS1, FOS, FOXA1, FOXP1, GATA3, HNF4A, MITF, STAT1, TAL1, TP53, VDR [PAZAR, DoRothEA confidence D]; RAD21 [ENCODE-proximal]; TFAP2C [HOCOMOCO, PAZAR, ReMap, DoRothEA confidence B]